PCDHGA6: predicted functional interactions
Reactome functional interaction network. Organism: Homo sapiens.

PCDHGA6 has a predicted functional interaction (classifier score) with CDH26 (0.89), CDHR3 (0.89), CDHR4 (0.89), DCHS2 (0.89), PCDHGA4 (0.93), PCDHGB3 (0.90).